Organism: Quercus lobata
Source: MapMan bin assignment (PLAZA 5.0)

Genes assigned to this bin (1):
- QL06p046600

MapMan bin: Coenzyme metabolism > coenzyme A biosynthesis > phosphopantetheine adenylyl transferase
Identifier: 7.4.5
Parent bin: Coenzyme metabolism > coenzyme A biosynthesis
